MapMan bin: Vesicle trafficking > multi-pathway trafficking regulation > clathrin coated vesicle (CCV) machinery > CCV accessory factor activities > clathrin cargo adaptor (Epsin)
Species: Beta vulgaris subsp. vulgaris
Database: MapMan bin assignment (MapMan store resource 534)
Identifier: 22.5.1.8.6
Parent bin: Vesicle trafficking > multi-pathway trafficking regulation > clathrin coated vesicle (CCV) machinery > CCV accessory factor activities

Genes assigned to this bin (2):
- bv2_033020_rhdp
- bv5_112690_eqhh
